Glycerol degradation via glycerol kinase pathway in Marivivens niveibacter

Class: Polyol metabolism. Proteins placed by automatic annotation (unreviewed entries).

Sub-pathway: sn-glycerol 3-phosphate from glycerol
Step 1 of 1: glycerol kinase (EC 2.7.1.30). Genes: glpK (BVC71_08800, A0A251WX19)
  glycerol + ATP = sn-glycerol 3-phosphate + ADP + H(+) [RHEA:21644]
